Regulon: Peaxi162Scf00038g01316 targets (part 2 of 5)
Species: Petunia axillaris
Database: PlantRegMap
Method: promoter scan with the factor's binding motif, no further support

Genes with the motif in their promoter, continued:
Peaxi162Scf00069g01337, Peaxi162Scf00069g01724, Peaxi162Scf00069g01727, Peaxi162Scf00069g01733, Peaxi162Scf00069g01828, Peaxi162Scf00069g01839, Peaxi162Scf00069g01930, Peaxi162Scf00069g02020, Peaxi162Scf00069g02131, Peaxi162Scf00069g02213, Peaxi162Scf00069g02233, Peaxi162Scf00069g02234, Peaxi162Scf00069g02237, Peaxi162Scf00069g02244, Peaxi162Scf00070g00017, Peaxi162Scf00070g00023, Peaxi162Scf00070g00045, Peaxi162Scf00070g00315, Peaxi162Scf00070g00610, Peaxi162Scf00071g00032, Peaxi162Scf00071g00077, Peaxi162Scf00071g00095, Peaxi162Scf00071g00102, Peaxi162Scf00071g00106, Peaxi162Scf00071g00172,
Peaxi162Scf00071g00228, Peaxi162Scf00071g00239, Peaxi162Scf00071g00315, Peaxi162Scf00071g00319, Peaxi162Scf00071g00438, Peaxi162Scf00071g00535, Peaxi162Scf00071g00544, Peaxi162Scf00071g00712, Peaxi162Scf00071g00738, Peaxi162Scf00071g00744, Peaxi162Scf00071g00745, Peaxi162Scf00071g00913, Peaxi162Scf00071g01047, Peaxi162Scf00071g01051, Peaxi162Scf00071g01140, Peaxi162Scf00071g01141, Peaxi162Scf00071g01212, Peaxi162Scf00071g01213, Peaxi162Scf00071t00072, Peaxi162Scf00072g00011, Peaxi162Scf00072g00024, Peaxi162Scf00072g00045, Peaxi162Scf00072g00064, Peaxi162Scf00072g00224, Peaxi162Scf00072g00236,
Peaxi162Scf00072t00071, Peaxi162Scf00073g00013, Peaxi162Scf00073g00056, Peaxi162Scf00073g00131, Peaxi162Scf00073g00133, Peaxi162Scf00073g00227, Peaxi162Scf00073g00236, Peaxi162Scf00073g00717, Peaxi162Scf00073g00718, Peaxi162Scf00073g01423, Peaxi162Scf00073g01716, Peaxi162Scf00073g01825, Peaxi162Scf00073g01923, Peaxi162Scf00073g02028, Peaxi162Scf00073g02030, Peaxi162Scf00073g02224, Peaxi162Scf00073g02225, Peaxi162Scf00074g00017, Peaxi162Scf00074g00019, Peaxi162Scf00074g00056, Peaxi162Scf00074g00097, Peaxi162Scf00074g00108, Peaxi162Scf00074g00135, Peaxi162Scf00074g00136, Peaxi162Scf00074g00138,
Peaxi162Scf00074g00146, Peaxi162Scf00074g00227, Peaxi162Scf00074g00350, Peaxi162Scf00074g00364, Peaxi162Scf00074g00431, Peaxi162Scf00074g00527, Peaxi162Scf00074g00540, Peaxi162Scf00074g00542, Peaxi162Scf00074g00624, Peaxi162Scf00074g00733, Peaxi162Scf00074g00735, Peaxi162Scf00074g00737, Peaxi162Scf00074g00745, Peaxi162Scf00074g00819, Peaxi162Scf00074g00927, Peaxi162Scf00074g00929, Peaxi162Scf00074g00931, Peaxi162Scf00074g01024, Peaxi162Scf00074g01127, Peaxi162Scf00074g01143, Peaxi162Scf00074g01312, Peaxi162Scf00074g01418, Peaxi162Scf00074g01513, Peaxi162Scf00074g01523, Peaxi162Scf00074g01527,
Peaxi162Scf00074g01619, Peaxi162Scf00074g01622, Peaxi162Scf00074g01724, Peaxi162Scf00074g01728, Peaxi162Scf00074g01820, Peaxi162Scf00074g01834, Peaxi162Scf00074g01922, Peaxi162Scf00074g02031, Peaxi162Scf00074g02036, Peaxi162Scf00074g02040, Peaxi162Scf00074g10019, Peaxi162Scf00074t00021, Peaxi162Scf00074t00061, Peaxi162Scf00075g00074, Peaxi162Scf00075g00125, Peaxi162Scf00075g00811, Peaxi162Scf00075g01212, Peaxi162Scf00075g01329, Peaxi162Scf00075g01420, Peaxi162Scf00075g01421, Peaxi162Scf00075g01542, Peaxi162Scf00075g01551, Peaxi162Scf00075g01553, Peaxi162Scf00075g01925, Peaxi162Scf00075g01932,
Peaxi162Scf00075g02123, Peaxi162Scf00076g00024, Peaxi162Scf00076g00027, Peaxi162Scf00076g00031, Peaxi162Scf00076g00074, Peaxi162Scf00076g00081, Peaxi162Scf00076g00111, Peaxi162Scf00076g00226, Peaxi162Scf00076g00532, Peaxi162Scf00076g00620, Peaxi162Scf00076g00810, Peaxi162Scf00076g00811, Peaxi162Scf00076g00821, Peaxi162Scf00076g00918, Peaxi162Scf00076g00929, Peaxi162Scf00076g01042, Peaxi162Scf00076g01057, Peaxi162Scf00077g00077, Peaxi162Scf00077g00094, Peaxi162Scf00077g00117, Peaxi162Scf00077g00147, Peaxi162Scf00077g01710, Peaxi162Scf00078g00032, Peaxi162Scf00078g00043, Peaxi162Scf00078g00061,
Peaxi162Scf00078g00103, Peaxi162Scf00078g00154, Peaxi162Scf00078g00177, Peaxi162Scf00078g00178, Peaxi162Scf00078g00310, Peaxi162Scf00078g00338, Peaxi162Scf00078g00351, Peaxi162Scf00078g00420, Peaxi162Scf00078g00422, Peaxi162Scf00078g00534, Peaxi162Scf00078g00547, Peaxi162Scf00078g00548, Peaxi162Scf00078g00616, Peaxi162Scf00078g00626, Peaxi162Scf00078g00710, Peaxi162Scf00078g00733, Peaxi162Scf00078g00744, Peaxi162Scf00078g00746, Peaxi162Scf00078g00839, Peaxi162Scf00078g01131, Peaxi162Scf00078g01324, Peaxi162Scf00078g01420, Peaxi162Scf00078t00091, Peaxi162Scf00079g00089, Peaxi162Scf00079g00103,
Peaxi162Scf00079g00194, Peaxi162Scf00079g00614, Peaxi162Scf00079g01614, Peaxi162Scf00079g01915, Peaxi162Scf00079g01916, Peaxi162Scf00079g02016, Peaxi162Scf00079g02330, Peaxi162Scf00079g02430, Peaxi162Scf00079t00231, Peaxi162Scf00079t00241, Peaxi162Scf00080g00064, Peaxi162Scf00080g00095, Peaxi162Scf00080g00117, Peaxi162Scf00080g00187, Peaxi162Scf00080g00515, Peaxi162Scf00080g00521, Peaxi162Scf00080g00811, Peaxi162Scf00080g01715, Peaxi162Scf00080t00052, Peaxi162Scf00081g00064, Peaxi162Scf00081g00118, Peaxi162Scf00081g00173, Peaxi162Scf00081g00269, Peaxi162Scf00081g01225, Peaxi162Scf00081g01320,
Peaxi162Scf00081g01330, Peaxi162Scf00081g01717, Peaxi162Scf00082g00006, Peaxi162Scf00082g00018, Peaxi162Scf00082g00818, Peaxi162Scf00083g00033, Peaxi162Scf00083g00094, Peaxi162Scf00083g00169, Peaxi162Scf00083g00420, Peaxi162Scf00083g00425, Peaxi162Scf00083g00513, Peaxi162Scf00083g00915, Peaxi162Scf00083g01117, Peaxi162Scf00083g01233, Peaxi162Scf00083g01718, Peaxi162Scf00083t00121, Peaxi162Scf00084g00028, Peaxi162Scf00084g00063, Peaxi162Scf00084g00168, Peaxi162Scf00084g00410, Peaxi162Scf00084g00918, Peaxi162Scf00084g01118, Peaxi162Scf00085g00045, Peaxi162Scf00085g00114, Peaxi162Scf00085g00235,
Peaxi162Scf00085g00523, Peaxi162Scf00085g02210, Peaxi162Scf00086g00329, Peaxi162Scf00086g00436, Peaxi162Scf00086g01014, Peaxi162Scf00086g01114, Peaxi162Scf00086g02615, Peaxi162Scf00087g00014, Peaxi162Scf00087g00043, Peaxi162Scf00087g00098, Peaxi162Scf00087g00126, Peaxi162Scf00087g00129, Peaxi162Scf00087g00199, Peaxi162Scf00087g01610, Peaxi162Scf00087t00041, Peaxi162Scf00088g00012, Peaxi162Scf00088g00013, Peaxi162Scf00088g00035, Peaxi162Scf00088g00042, Peaxi162Scf00088g00052, Peaxi162Scf00088g00056, Peaxi162Scf00088g00063, Peaxi162Scf00088g00076, Peaxi162Scf00088g00125, Peaxi162Scf00088g00214,
Peaxi162Scf00088g00614, Peaxi162Scf00088g00820, Peaxi162Scf00088g00821, Peaxi162Scf00088g00912, Peaxi162Scf00088g01010, Peaxi162Scf00088g01011, Peaxi162Scf00088g01025, Peaxi162Scf00088g01110, Peaxi162Scf00088g01218, Peaxi162Scf00088g01225, Peaxi162Scf00088g01510, Peaxi162Scf00088g01621, Peaxi162Scf00088g01714, Peaxi162Scf00088g01715, Peaxi162Scf00089g00084, Peaxi162Scf00089g00125, Peaxi162Scf00089g00131, Peaxi162Scf00089g00174, Peaxi162Scf00089g00236, Peaxi162Scf00089g00238, Peaxi162Scf00089g00311, Peaxi162Scf00089g00323, Peaxi162Scf00089g00329, Peaxi162Scf00089g00422, Peaxi162Scf00089g00431,
Peaxi162Scf00089g00624, Peaxi162Scf00089g00625, Peaxi162Scf00089g00639, Peaxi162Scf00089g00717, Peaxi162Scf00089g00721, Peaxi162Scf00089g00842, Peaxi162Scf00089g00843, Peaxi162Scf00089g01019, Peaxi162Scf00089g01020, Peaxi162Scf00089g01026, Peaxi162Scf00089g01240, Peaxi162Scf00089g01241, Peaxi162Scf00089g01330, Peaxi162Scf00089g01333, Peaxi162Scf00089g01345, Peaxi162Scf00089g01519, Peaxi162Scf00089g01625, Peaxi162Scf00089g01633, Peaxi162Scf00089g01636, Peaxi162Scf00089g01727, Peaxi162Scf00089g01729, Peaxi162Scf00089g01735, Peaxi162Scf00089g01740, Peaxi162Scf00089g01742, Peaxi162Scf00089g01843,
Peaxi162Scf00089g01848, Peaxi162Scf00089t00101, Peaxi162Scf00089t00161, Peaxi162Scf00090g00073, Peaxi162Scf00090g00168, Peaxi162Scf00090g00311, Peaxi162Scf00090g00813, Peaxi162Scf00090g00816, Peaxi162Scf00090g02114, Peaxi162Scf00091g00063, Peaxi162Scf00091g00064, Peaxi162Scf00091g00074, Peaxi162Scf00091g00118, Peaxi162Scf00091g00169, Peaxi162Scf00091g00621, Peaxi162Scf00091g00713, Peaxi162Scf00091g00717, Peaxi162Scf00091g01210, Peaxi162Scf00092g00016, Peaxi162Scf00092g00020, Peaxi162Scf00092g00022, Peaxi162Scf00092g00119, Peaxi162Scf00092g00131, Peaxi162Scf00092g00152, Peaxi162Scf00092g00172,
Peaxi162Scf00092g00221, Peaxi162Scf00092g00321, Peaxi162Scf00092g00415, Peaxi162Scf00092g00515, Peaxi162Scf00092g00620, Peaxi162Scf00092g01021, Peaxi162Scf00092g01413, Peaxi162Scf00092g01519, Peaxi162Scf00093g00015, Peaxi162Scf00093g00047, Peaxi162Scf00093g00056, Peaxi162Scf00094g00024, Peaxi162Scf00094g00101, Peaxi162Scf00094g00151, Peaxi162Scf00094g00161, Peaxi162Scf00094g00163, Peaxi162Scf00094g01120, Peaxi162Scf00094g01122, Peaxi162Scf00094g01811, Peaxi162Scf00095g00061, Peaxi162Scf00095g00121, Peaxi162Scf00095g00168, Peaxi162Scf00095g00416, Peaxi162Scf00095g00526, Peaxi162Scf00095g00714,
Peaxi162Scf00095g00912, Peaxi162Scf00095g00920, Peaxi162Scf00095g01014, Peaxi162Scf00095g01214, Peaxi162Scf00096g00063, Peaxi162Scf00096g00068, Peaxi162Scf00096g00086, Peaxi162Scf00096g00093, Peaxi162Scf00096g00129, Peaxi162Scf00096g00416, Peaxi162Scf00096g00715, Peaxi162Scf00096g01114, Peaxi162Scf00096g01116, Peaxi162Scf00096g01311, Peaxi162Scf00096g01719, Peaxi162Scf00096g01721, Peaxi162Scf00096g01841, Peaxi162Scf00096g01849, Peaxi162Scf00097g00032, Peaxi162Scf00097g00073, Peaxi162Scf00097g00108, Peaxi162Scf00097g00610, Peaxi162Scf00097g01013, Peaxi162Scf00097g01810, Peaxi162Scf00097g02011,
Peaxi162Scf00097g02321, Peaxi162Scf00098g00012, Peaxi162Scf00098g00024, Peaxi162Scf00098g00068, Peaxi162Scf00098g00814, Peaxi162Scf00098g01531, Peaxi162Scf00098g01534, Peaxi162Scf00099g00033, Peaxi162Scf00100g00017, Peaxi162Scf00100g00081, Peaxi162Scf00100g00314, Peaxi162Scf00100g00325, Peaxi162Scf00100g00717, Peaxi162Scf00100g00724, Peaxi162Scf00100g00811, Peaxi162Scf00100g01521, Peaxi162Scf00101g00114, Peaxi162Scf00101g00121, Peaxi162Scf00101t00151, Peaxi162Scf00102g00014, Peaxi162Scf00102g00106, Peaxi162Scf00102g00108, Peaxi162Scf00102g00119, Peaxi162Scf00102g00166, Peaxi162Scf00102g00214,
Peaxi162Scf00102g00521, Peaxi162Scf00102g00630, Peaxi162Scf00102g00633, Peaxi162Scf00102g00720, Peaxi162Scf00102g00827, Peaxi162Scf00102g00835, Peaxi162Scf00102g00931, Peaxi162Scf00102g01065, Peaxi162Scf00102g01135, Peaxi162Scf00102g01137, Peaxi162Scf00102g01140, Peaxi162Scf00102g01144, Peaxi162Scf00102g01217, Peaxi162Scf00102g01229, Peaxi162Scf00102g01235, Peaxi162Scf00102g01347, Peaxi162Scf00102g01348, Peaxi162Scf00102g01360, Peaxi162Scf00102g01519, Peaxi162Scf00102g01542, Peaxi162Scf00102g01553, Peaxi162Scf00102g01644, Peaxi162Scf00102g01717, Peaxi162Scf00102g01733, Peaxi162Scf00102g01740,
Peaxi162Scf00102g01844, Peaxi162Scf00102g01849, Peaxi162Scf00102g01852, Peaxi162Scf00102g01854, Peaxi162Scf00102t00171, Peaxi162Scf00103g00008, Peaxi162Scf00103g00067, Peaxi162Scf00103g00097, Peaxi162Scf00103g00113, Peaxi162Scf00103g00179, Peaxi162Scf00103g01213, Peaxi162Scf00103g01310, Peaxi162Scf00103t00111, Peaxi162Scf00104g00071, Peaxi162Scf00104g00156, Peaxi162Scf00104g00191, Peaxi162Scf00104g00322, Peaxi162Scf00104g01211, Peaxi162Scf00104g01925, Peaxi162Scf00105g00059, Peaxi162Scf00105g00110, Peaxi162Scf00105g00313, Peaxi162Scf00105g00511, Peaxi162Scf00105g00818, Peaxi162Scf00105g01225,
Peaxi162Scf00105g01228, Peaxi162Scf00105g01315, Peaxi162Scf00105g01417, Peaxi162Scf00105g01445, Peaxi162Scf00106g00037, Peaxi162Scf00106g00042, Peaxi162Scf00106g00075, Peaxi162Scf00106g00116, Peaxi162Scf00106g00162, Peaxi162Scf00106g00217, Peaxi162Scf00106g00312, Peaxi162Scf00106g00322, Peaxi162Scf00106g00324, Peaxi162Scf00106g00326, Peaxi162Scf00106g00424, Peaxi162Scf00106g00614, Peaxi162Scf00106g01317, Peaxi162Scf00106g01616, Peaxi162Scf00106g01916, Peaxi162Scf00106t00031, Peaxi162Scf00106t00032, Peaxi162Scf00107g00176, Peaxi162Scf00107g00211, Peaxi162Scf00107g01115, Peaxi162Scf00107g01320,
Peaxi162Scf00107g01914, Peaxi162Scf00108g00002, Peaxi162Scf00108g00073, Peaxi162Scf00108g00089, Peaxi162Scf00108g00115, Peaxi162Scf00108g00121, Peaxi162Scf00108g00712, Peaxi162Scf00108g00911, Peaxi162Scf00108g01212, Peaxi162Scf00108g01217, Peaxi162Scf00109g00087, Peaxi162Scf00109g00129, Peaxi162Scf00109g00139, Peaxi162Scf00110g00004, Peaxi162Scf00110g00183, Peaxi162Scf00110g00197, Peaxi162Scf00110g00721, Peaxi162Scf00110g00818, Peaxi162Scf00110g00913, Peaxi162Scf00110g01213, Peaxi162Scf00110g01622, Peaxi162Scf00110g02023, Peaxi162Scf00110t00201, Peaxi162Scf00111g00085, Peaxi162Scf00111g00102,
Peaxi162Scf00111g00122, Peaxi162Scf00111g00126, Peaxi162Scf00111g00137, Peaxi162Scf00111g00526, Peaxi162Scf00111g00631, Peaxi162Scf00111g00821, Peaxi162Scf00111g00826, Peaxi162Scf00111g01136, Peaxi162Scf00111g01320, Peaxi162Scf00111g01322, Peaxi162Scf00111g01456, Peaxi162Scf00111g01465, Peaxi162Scf00111g01477, Peaxi162Scf00111g10031, Peaxi162Scf00111t00141, Peaxi162Scf00112g00104, Peaxi162Scf00112g00110, Peaxi162Scf00112g00186, Peaxi162Scf00112g01915, Peaxi162Scf00112g02222, Peaxi162Scf00113g00036, Peaxi162Scf00114g00043, Peaxi162Scf00114g00811, Peaxi162Scf00114g01016, Peaxi162Scf00115g00047,
Peaxi162Scf00115g00056, Peaxi162Scf00115g00102, Peaxi162Scf00115g00132, Peaxi162Scf00116g00017, Peaxi162Scf00116g00022, Peaxi162Scf00116g00042, Peaxi162Scf00116g00043, Peaxi162Scf00116g00106, Peaxi162Scf00116g00163, Peaxi162Scf00116g01011, Peaxi162Scf00116g01621, Peaxi162Scf00117g00144, Peaxi162Scf00117g00166, Peaxi162Scf00117g00418, Peaxi162Scf00117g00711, Peaxi162Scf00117g01130, Peaxi162Scf00117g01317, Peaxi162Scf00117g01731, Peaxi162Scf00117t00031, Peaxi162Scf00118g00003, Peaxi162Scf00118g00061, Peaxi162Scf00118g00109, Peaxi162Scf00118g00149, Peaxi162Scf00118g00205, Peaxi162Scf00118g01811,
Peaxi162Scf00118g01923, Peaxi162Scf00119g00016, Peaxi162Scf00119g00017, Peaxi162Scf00119g00028, Peaxi162Scf00119g00074, Peaxi162Scf00119g00137, Peaxi162Scf00119g00143, Peaxi162Scf00119g00412, Peaxi162Scf00119g00519, Peaxi162Scf00119g00624, Peaxi162Scf00119g00626, Peaxi162Scf00119g00811, Peaxi162Scf00119g00942, Peaxi162Scf00119g01015, Peaxi162Scf00119g01215, Peaxi162Scf00119g01221, Peaxi162Scf00119t00062, Peaxi162Scf00120g00014, Peaxi162Scf00120g00024, Peaxi162Scf00120g00071, Peaxi162Scf00120g00088, Peaxi162Scf00120g00155, Peaxi162Scf00120g00213, Peaxi162Scf00120g00412, Peaxi162Scf00120g00519,
Peaxi162Scf00120g00521, Peaxi162Scf00120g00720, Peaxi162Scf00120g01114, Peaxi162Scf00120g10023, Peaxi162Scf00121g00018, Peaxi162Scf00121g00023, Peaxi162Scf00121g00048, Peaxi162Scf00121g00119, Peaxi162Scf00121g00213, Peaxi162Scf00121g00222, Peaxi162Scf00121g00244, Peaxi162Scf00121g00315, Peaxi162Scf00121g00417, Peaxi162Scf00121g02010, Peaxi162Scf00121g02310, Peaxi162Scf00121g02438, Peaxi162Scf00121g02445, Peaxi162Scf00122g00157, Peaxi162Scf00122g00211, Peaxi162Scf00122g00725, Peaxi162Scf00122g00811, Peaxi162Scf00122g01720, Peaxi162Scf00122g01722, Peaxi162Scf00122g01723, Peaxi162Scf00122g02520,
Peaxi162Scf00122t00061, Peaxi162Scf00122t00201, Peaxi162Scf00123g00003, Peaxi162Scf00123g00014, Peaxi162Scf00123g00035, Peaxi162Scf00123g01118, Peaxi162Scf00123g01721, Peaxi162Scf00123t00071, Peaxi162Scf00124g00147, Peaxi162Scf00124g00614, Peaxi162Scf00124g01414, Peaxi162Scf00124g01419, Peaxi162Scf00124g01724, Peaxi162Scf00125g00002, Peaxi162Scf00125g00233, Peaxi162Scf00125g00511, Peaxi162Scf00125g00710, Peaxi162Scf00125g01021, Peaxi162Scf00125g01318, Peaxi162Scf00126g00115, Peaxi162Scf00126g00117, Peaxi162Scf00126g00127, Peaxi162Scf00126g00211, Peaxi162Scf00126g00321, Peaxi162Scf00126g00322,
Peaxi162Scf00126g00626, Peaxi162Scf00126g00811, Peaxi162Scf00126g01027, Peaxi162Scf00126g01125, Peaxi162Scf00126g01131, Peaxi162Scf00126g01226, Peaxi162Scf00126g01412, Peaxi162Scf00126g01616, Peaxi162Scf00126t00072, Peaxi162Scf00127g00015, Peaxi162Scf00127g00132, Peaxi162Scf00127g01814, Peaxi162Scf00127g01816, Peaxi162Scf00128g00015, Peaxi162Scf00128g00022, Peaxi162Scf00128g00023, Peaxi162Scf00128g00087, Peaxi162Scf00128g00139, Peaxi162Scf00128g00447, Peaxi162Scf00128g00449, Peaxi162Scf00128g00453, Peaxi162Scf00128g00454, Peaxi162Scf00128g00627, Peaxi162Scf00128g00723, Peaxi162Scf00128g00724,
Peaxi162Scf00128g00725, Peaxi162Scf00128g00726, Peaxi162Scf00128g00732, Peaxi162Scf00128g00739, Peaxi162Scf00128g00929, Peaxi162Scf00128g00930, Peaxi162Scf00128g00942, Peaxi162Scf00128g01010, Peaxi162Scf00128g01033, Peaxi162Scf00128g01037, Peaxi162Scf00128g01046, Peaxi162Scf00128g01112, Peaxi162Scf00128g01130, Peaxi162Scf00128g01138, Peaxi162Scf00128g01229, Peaxi162Scf00128g01329, Peaxi162Scf00128g01523, Peaxi162Scf00128g01744, Peaxi162Scf00128g01747, Peaxi162Scf00128g01754, Peaxi162Scf00128g01758, Peaxi162Scf00128g01773, Peaxi162Scf00128t00051, Peaxi162Scf00129g00014, Peaxi162Scf00129g00042,
Peaxi162Scf00129g00085, Peaxi162Scf00129g00126, Peaxi162Scf00129g00127, Peaxi162Scf00129g00149, Peaxi162Scf00129g00168, Peaxi162Scf00129g00231, Peaxi162Scf00129g00316, Peaxi162Scf00129g00430, Peaxi162Scf00129g00539, Peaxi162Scf00129g00543, Peaxi162Scf00129g00546, Peaxi162Scf00129g00822, Peaxi162Scf00129g00826, Peaxi162Scf00129g00828, Peaxi162Scf00129g01034, Peaxi162Scf00129g01036, Peaxi162Scf00129g01233, Peaxi162Scf00129g01535, Peaxi162Scf00129g01645, Peaxi162Scf00129g01660, Peaxi162Scf00129g01661, Peaxi162Scf00129g01669, Peaxi162Scf00129g01670, Peaxi162Scf00130g00019, Peaxi162Scf00130g00043,
Peaxi162Scf00130g00112, Peaxi162Scf00130g00127, Peaxi162Scf00130g00214, Peaxi162Scf00130g00325, Peaxi162Scf00130g00423, Peaxi162Scf00130g00521, Peaxi162Scf00130g00723, Peaxi162Scf00130g00824, Peaxi162Scf00130g00828, Peaxi162Scf00130g00829, Peaxi162Scf00130g00832, Peaxi162Scf00130g00925, Peaxi162Scf00130g01110, Peaxi162Scf00130g01128, Peaxi162Scf00130g01212, Peaxi162Scf00130g01216, Peaxi162Scf00130g01324, Peaxi162Scf00131g00007, Peaxi162Scf00131g00029, Peaxi162Scf00131g00101, Peaxi162Scf00131g00138, Peaxi162Scf00131g00192, Peaxi162Scf00131g00717, Peaxi162Scf00131g10029, Peaxi162Scf00132g00057,
Peaxi162Scf00132g00067, Peaxi162Scf00132g00074, Peaxi162Scf00132g00079, Peaxi162Scf00132g00118, Peaxi162Scf00132g00229, Peaxi162Scf00132g00720, Peaxi162Scf00132g00721, Peaxi162Scf00132g00911, Peaxi162Scf00132g01512, Peaxi162Scf00132g01513, Peaxi162Scf00132g01516, Peaxi162Scf00132t00041, Peaxi162Scf00133g00016, Peaxi162Scf00133g00024, Peaxi162Scf00133g00055, Peaxi162Scf00133g00111, Peaxi162Scf00133g00128, Peaxi162Scf00133g00143, Peaxi162Scf00133g00155, Peaxi162Scf00133g00521, Peaxi162Scf00133g00527, Peaxi162Scf00133g01415, Peaxi162Scf00134g00061, Peaxi162Scf00134g00151, Peaxi162Scf00134g00189,
Peaxi162Scf00134g00912, Peaxi162Scf00134g01213, Peaxi162Scf00134g02023, Peaxi162Scf00134g02031, Peaxi162Scf00135g00017, Peaxi162Scf00135g00056, Peaxi162Scf00135g00082, Peaxi162Scf00135g00132, Peaxi162Scf00135g00424, Peaxi162Scf00136g00045, Peaxi162Scf00136g00057, Peaxi162Scf00136g00058, Peaxi162Scf00136g00115, Peaxi162Scf00136g00620, Peaxi162Scf00136g01814, Peaxi162Scf00136g02012, Peaxi162Scf00137g00107, Peaxi162Scf00137g00124, Peaxi162Scf00137g00212, Peaxi162Scf00138g00012, Peaxi162Scf00138g00032, Peaxi162Scf00138g00092, Peaxi162Scf00139g00013, Peaxi162Scf00139g00051, Peaxi162Scf00139g00056,
Peaxi162Scf00139g00098, Peaxi162Scf00139g00103, Peaxi162Scf00139g00312, Peaxi162Scf00139g00615, Peaxi162Scf00139g01031, Peaxi162Scf00139g01117, Peaxi162Scf00139g01221, Peaxi162Scf00139g01223, Peaxi162Scf00140g00018, Peaxi162Scf00140g00021, Peaxi162Scf00140g00027, Peaxi162Scf00140g00031, Peaxi162Scf00140g00079, Peaxi162Scf00140g00212, Peaxi162Scf00140g00812, Peaxi162Scf00140g01310, Peaxi162Scf00140t00132, Peaxi162Scf00141g00011, Peaxi162Scf00141g00032, Peaxi162Scf00141g00048, Peaxi162Scf00141g00081, Peaxi162Scf00141g00107, Peaxi162Scf00141g00129, Peaxi162Scf00141g00130, Peaxi162Scf00141g00138,
Peaxi162Scf00141g00215, Peaxi162Scf00141g00622, Peaxi162Scf00141g01329, Peaxi162Scf00141g01428, Peaxi162Scf00141g01433, Peaxi162Scf00145g00061, Peaxi162Scf00145g00156, Peaxi162Scf00145g00215, Peaxi162Scf00145g01112, Peaxi162Scf00145g01311, Peaxi162Scf00145g01530, Peaxi162Scf00145g01719, Peaxi162Scf00146g00026, Peaxi162Scf00146g00049, Peaxi162Scf00146g00097, Peaxi162Scf00146g00132, Peaxi162Scf00146g00411, Peaxi162Scf00146g00613, Peaxi162Scf00146g01319, Peaxi162Scf00147g00093, Peaxi162Scf00147g00312, Peaxi162Scf00147g00615, Peaxi162Scf00147g01412, Peaxi162Scf00147g01713, Peaxi162Scf00147g01814,
Peaxi162Scf00147g01820, Peaxi162Scf00147g01821, Peaxi162Scf00148g00088, Peaxi162Scf00148g00114, Peaxi162Scf00148g00157, Peaxi162Scf00149g00049, Peaxi162Scf00149g00518, Peaxi162Scf00149g00719, Peaxi162Scf00149g00918, Peaxi162Scf00149g00920, Peaxi162Scf00149g01015, Peaxi162Scf00149g01016, Peaxi162Scf00149g01112, Peaxi162Scf00149t00051, Peaxi162Scf00150g00001, Peaxi162Scf00150g00019, Peaxi162Scf00150g00079, Peaxi162Scf00150g00139, Peaxi162Scf00150g00810, Peaxi162Scf00150g00912, Peaxi162Scf00150g00916, Peaxi162Scf00150g01615, Peaxi162Scf00150g10111, Peaxi162Scf00151g00819, Peaxi162Scf00152g00027,
Peaxi162Scf00152g00067, Peaxi162Scf00152g00131, Peaxi162Scf00152g00135, Peaxi162Scf00152g00338, Peaxi162Scf00152g00533, Peaxi162Scf00152g00711, Peaxi162Scf00152g00725, Peaxi162Scf00152g00731, Peaxi162Scf00152g00737, Peaxi162Scf00152g00828, Peaxi162Scf00152g00829, Peaxi162Scf00152g00930, Peaxi162Scf00152g00931, Peaxi162Scf00152g01019, Peaxi162Scf00152g01021, Peaxi162Scf00152g01120, Peaxi162Scf00152g01336, Peaxi162Scf00152g01338, Peaxi162Scf00152g01342, Peaxi162Scf00152g01427, Peaxi162Scf00152g01528, Peaxi162Scf00152g01637, Peaxi162Scf00152t00001, Peaxi162Scf00153g00093, Peaxi162Scf00153g00101,
Peaxi162Scf00153g00115, Peaxi162Scf00153g01023, Peaxi162Scf00153g01025, Peaxi162Scf00153g01028, Peaxi162Scf00153g01033, Peaxi162Scf00153g01321, Peaxi162Scf00153g01715, Peaxi162Scf00153g01842, Peaxi162Scf00153g01843, Peaxi162Scf00154g00045, Peaxi162Scf00154g00124, Peaxi162Scf00154g00223, Peaxi162Scf00154g00426, Peaxi162Scf00154g00511, Peaxi162Scf00154g00518, Peaxi162Scf00154g00716, Peaxi162Scf00154g00819, Peaxi162Scf00154g00924, Peaxi162Scf00155g00096, Peaxi162Scf00155g00134, Peaxi162Scf00155g00513, Peaxi162Scf00155g01015, Peaxi162Scf00156g00012, Peaxi162Scf00156g00014, Peaxi162Scf00156g00109,
Peaxi162Scf00156g00112, Peaxi162Scf00156g00119, Peaxi162Scf00156g00512, Peaxi162Scf00156g01213, Peaxi162Scf00157g00014, Peaxi162Scf00157g00415, Peaxi162Scf00157g01528, Peaxi162Scf00157g01535, Peaxi162Scf00157g01537, Peaxi162Scf00157g01645, Peaxi162Scf00157g01646, Peaxi162Scf00157t00051, Peaxi162Scf00158g00046, Peaxi162Scf00158g00095, Peaxi162Scf00158g00231, Peaxi162Scf00158g00413, Peaxi162Scf00159g00018, Peaxi162Scf00159g00031, Peaxi162Scf00159g00038, Peaxi162Scf00159g00078, Peaxi162Scf00159g00084, Peaxi162Scf00159g00092, Peaxi162Scf00159g00112, Peaxi162Scf00159g00113, Peaxi162Scf00159g00123,
Peaxi162Scf00159g00820, Peaxi162Scf00159g01028, Peaxi162Scf00159g01650, Peaxi162Scf00160g00030, Peaxi162Scf00160g00037, Peaxi162Scf00160g00053, Peaxi162Scf00160g00117, Peaxi162Scf00160g00147, Peaxi162Scf00160g00211, Peaxi162Scf00160g00314, Peaxi162Scf00160g00316, Peaxi162Scf00160g00527, Peaxi162Scf00160g00714, Peaxi162Scf00160g00829, Peaxi162Scf00160g00916, Peaxi162Scf00160g01332, Peaxi162Scf00160g01336, Peaxi162Scf00160g01424, Peaxi162Scf00160g01636, Peaxi162Scf00160g01640, Peaxi162Scf00160g01642, Peaxi162Scf00160g01756, Peaxi162Scf00161g00089, Peaxi162Scf00161g00121, Peaxi162Scf00161g00124,
Peaxi162Scf00161g00144, Peaxi162Scf00162g00092, Peaxi162Scf00162g00155, Peaxi162Scf00163g00011, Peaxi162Scf00163g00104, Peaxi162Scf00163g00149, Peaxi162Scf00163g00217, Peaxi162Scf00163g00910, Peaxi162Scf00164g00088, Peaxi162Scf00164g00155, Peaxi162Scf00164g00313, Peaxi162Scf00164g01144, Peaxi162Scf00164g01416, Peaxi162Scf00164g01517, Peaxi162Scf00164g01522, Peaxi162Scf00164t00141, Peaxi162Scf00165g00015, Peaxi162Scf00165g00119, Peaxi162Scf00165g00129, Peaxi162Scf00165g00212, Peaxi162Scf00165g00710, Peaxi162Scf00165g00912, Peaxi162Scf00165g01014, Peaxi162Scf00165g01317, Peaxi162Scf00165g01320,
Peaxi162Scf00165g01322, Peaxi162Scf00165g01517, Peaxi162Scf00165g01518, Peaxi162Scf00165g01722, Peaxi162Scf00165g01815, Peaxi162Scf00165g01842, Peaxi162Scf00165g01848, Peaxi162Scf00165t00141, Peaxi162Scf00165t00181, Peaxi162Scf00166g00047, Peaxi162Scf00166g00066, Peaxi162Scf00166g00328, Peaxi162Scf00166g00337, Peaxi162Scf00166g00342, Peaxi162Scf00166g00525, Peaxi162Scf00166g00633, Peaxi162Scf00166g00636, Peaxi162Scf00166g00645, Peaxi162Scf00166g01031, Peaxi162Scf00166g01037, Peaxi162Scf00166g01052, Peaxi162Scf00166t00101, Peaxi162Scf00167g00029, Peaxi162Scf00167g00056, Peaxi162Scf00167g00084,
Peaxi162Scf00167g00126, Peaxi162Scf00167g00135, Peaxi162Scf00167g00138, Peaxi162Scf00167g01016, Peaxi162Scf00167g01017, Peaxi162Scf00167g01120, Peaxi162Scf00167g01221, Peaxi162Scf00167t00041, Peaxi162Scf00168g00125, Peaxi162Scf00168g00410, Peaxi162Scf00168g00920, Peaxi162Scf00168g01127, Peaxi162Scf00168g01218, Peaxi162Scf00168g01520, Peaxi162Scf00168g01522, Peaxi162Scf00168g01610, Peaxi162Scf00168g01739, Peaxi162Scf00168t00001, Peaxi162Scf00169g00036, Peaxi162Scf00169g00073, Peaxi162Scf00169g00094, Peaxi162Scf00169g00218, Peaxi162Scf00169g00220, Peaxi162Scf00169g00223, Peaxi162Scf00169g00621,
Peaxi162Scf00169g00716, Peaxi162Scf00169g00825, Peaxi162Scf00169g00915, Peaxi162Scf00169g00923, Peaxi162Scf00169g01812, Peaxi162Scf00169t00011, Peaxi162Scf00169t00081, Peaxi162Scf00170g00620, Peaxi162Scf00170g00925, Peaxi162Scf00170g01011, Peaxi162Scf00170g01227, Peaxi162Scf00170g01231, Peaxi162Scf00171g00006, Peaxi162Scf00171g00034, Peaxi162Scf00171g00035, Peaxi162Scf00171g00054, Peaxi162Scf00171g00086, Peaxi162Scf00171g00093, Peaxi162Scf00171g00240, Peaxi162Scf00171g00243, Peaxi162Scf00171g00246, Peaxi162Scf00171g00522, Peaxi162Scf00171g00529, Peaxi162Scf00171g00532, Peaxi162Scf00171g00533,
Peaxi162Scf00171g00619, Peaxi162Scf00171g00727, Peaxi162Scf00171g00733, Peaxi162Scf00171g00822, Peaxi162Scf00171g00918, Peaxi162Scf00171g00924, Peaxi162Scf00171g00932, Peaxi162Scf00171g00936, Peaxi162Scf00171g01023, Peaxi162Scf00171g01121, Peaxi162Scf00172g00071, Peaxi162Scf00173g00019, Peaxi162Scf00173g00033, Peaxi162Scf00173g00054, Peaxi162Scf00173g00323, Peaxi162Scf00173g00611, Peaxi162Scf00173g01210, Peaxi162Scf00174g00028, Peaxi162Scf00174g00062, Peaxi162Scf00174g00065, Peaxi162Scf00174g00083, Peaxi162Scf00174g00105, Peaxi162Scf00174g00135, Peaxi162Scf00174g00137, Peaxi162Scf00174g00138,
Peaxi162Scf00174g00164, Peaxi162Scf00174g00814, Peaxi162Scf00174g01117, Peaxi162Scf00174g01119, Peaxi162Scf00174g01414, Peaxi162Scf00175g00022, Peaxi162Scf00175g00054, Peaxi162Scf00175g00122, Peaxi162Scf00175g00218, Peaxi162Scf00175g00336, Peaxi162Scf00175g00427, Peaxi162Scf00175g00436, Peaxi162Scf00175g00713, Peaxi162Scf00175g00919, Peaxi162Scf00175g01036, Peaxi162Scf00175g01131, Peaxi162Scf00176g00015, Peaxi162Scf00176g00025, Peaxi162Scf00176g00104, Peaxi162Scf00176g00133, Peaxi162Scf00176g00155, Peaxi162Scf00177g00117, Peaxi162Scf00177g00216, Peaxi162Scf00177g00218, Peaxi162Scf00177g00511,
Peaxi162Scf00177g00513, Peaxi162Scf00177g00616, Peaxi162Scf00177g00619, Peaxi162Scf00177g01230, Peaxi162Scf00177g01232, Peaxi162Scf00178g00147, Peaxi162Scf00178g00216, Peaxi162Scf00178g00615, Peaxi162Scf00178g00711, Peaxi162Scf00178g01014, Peaxi162Scf00179g00126, Peaxi162Scf00179g00127, Peaxi162Scf00179g00222, Peaxi162Scf00179g00526, Peaxi162Scf00179g00527, Peaxi162Scf00179g00625, Peaxi162Scf00179g00710, Peaxi162Scf00179g01114, Peaxi162Scf00180g00098, Peaxi162Scf00180g00216, Peaxi162Scf00182g00014, Peaxi162Scf00182g00113, Peaxi162Scf00182g00119, Peaxi162Scf00182g00711, Peaxi162Scf00182g01115,
Peaxi162Scf00183g00024, Peaxi162Scf00183g00042, Peaxi162Scf00183g00720, Peaxi162Scf00183g00815, Peaxi162Scf00183g00926, Peaxi162Scf00184g00083, Peaxi162Scf00185g00042, Peaxi162Scf00185g00095, Peaxi162Scf00185g01125, Peaxi162Scf00185g01627, Peaxi162Scf00186g00012, Peaxi162Scf00186g00103, Peaxi162Scf00186g01713, Peaxi162Scf00187g01310, Peaxi162Scf00187g01311, Peaxi162Scf00188g00081, Peaxi162Scf00188g00430, Peaxi162Scf00188g00433, Peaxi162Scf00188g00617, Peaxi162Scf00188g00930, Peaxi162Scf00188g01023, Peaxi162Scf00188g01221, Peaxi162Scf00188g01332, Peaxi162Scf00188g01347, Peaxi162Scf00189g00019
